D-gluconate degradation in Cinclus mexicanus

Class: Carbohydrate acid metabolism. Proteins placed by automatic annotation (unreviewed entries).

Member: gluconokinase (EC 2.7.1.12). Genes: Idnk (CINMEX_R08410, A0A7L2J2B9)
  D-gluconate + ATP = 6-phospho-D-gluconate + ADP + H(+) [RHEA:19433]
